# Base excision repair - Drosophila virilis
KEGG pathway dvi03410
Organism: Drosophila virilis (Eukaryotes > Animals > Insects > Diptera)
The steps and any description are KEGG's general ones. This genome's genes are matched to them by orthology.
Class: Genetic Information Processing > Replication and repair

Genes:
* Ogg1 (6634766): N-glycosylase/DNA lyase [K03660; EC 3.2.2.-, 4.2.99.18]
* gkt (6628251): probable tyrosyl-DNA phosphodiesterase [K10862; EC 3.1.4.-]
* Dsp1 (6631914): high mobility group protein DSP1 isoform X1 [K10802]
* Parp1 (6635260): poly [ADP-ribose] polymerase [K24070; EC 2.4.2.30]
* PolG1 (6634339): DNA polymerase subunit gamma-1, mitochondrial [K02332; EC 2.7.7.7]
* DNAlig3 (6629925): DNA ligase 3 [K10776; EC 6.5.1.1]
* PolD1 (6622110): DNA polymerase delta catalytic subunit [K02327; EC 2.7.7.7]
* PolD2 (6636850): DNA polymerase delta subunit 2 [K02328]
* PolE1 (6630925): DNA polymerase epsilon catalytic subunit 1 [K02324; EC 2.7.7.7]
* PolE2 (6624704): DNA polymerase epsilon subunit 2 [K02325; EC 2.7.7.7]
* Chrac-14 (6634381): DNA polymerase epsilon subunit 3 [K02326; EC 2.7.7.7]
* PCNA (6625070): proliferating cell nuclear antigen [K04802]
* PCNA2 (6628331): proliferating cell nuclear antigen 2 [K04802]
* Gnf1 (6632640): replication factor C subunit 1 [K10754]
* RfC4 (6622198): replication factor C subunit 2 [K10755]
* 6629872: replication factor C subunit 4 [K10755]
* RfC38 (6627740): replication factor C subunit 3 [K10756]
* RfC3 (6628046): replication factor C subunit 5 [K10756]
* Fen1 (6625290): flap endonuclease 1 [K04799; EC 3.1.-.-]
